Amino acid metabolism > biosynthesis > pyruvate family > alanine
Utricularia gibba, MapMan bin assignment (PLAZA 5.0)

Identifier: 4.1.3.1
Parent bin: Amino acid metabolism > biosynthesis > pyruvate family
Child terms with annotated genes: Amino acid metabolism > biosynthesis > pyruvate family > alanine > alanine aminotransferase (1)

Amino acid metabolism > biosynthesis > pyruvate family > alanine > alanine aminotransferase (1):
unitig_749.g14033
